One subsystem of AGORA2 Eggerthella lenta 28B, a genome-scale metabolic model of Eggerthella lenta 28B, version 2.01: 15 reactions and 96 genes.

- Citrate <-> cis-Aconitate + Water in the cytosol. aconitase (half-reaction A, Citrate hydro-lyase) (EC 4.2.1.3), encoded by (Eggerthella_lenta_28B.CDS.712_CDS or Eggerthella_lenta_28B.CDS.712) and unknown gene.
- cis-Aconitate + Water <-> Isocitrate in the cytosol. aconitase (half-reaction B, Isocitrate hydro-lyase) (EC 4.2.1.3), encoded by (Eggerthella_lenta_28B.CDS.712 or Eggerthella_lenta_28B.CDS.712_CDS) and unknown gene.
- Isocitrate + Nicotinamide adenine dinucleotide -> 2-Oxoglutarate + Carbon dioxide + Nicotinamide adenine dinucleotide - reduced in the cytosol. isocitrate dehydrogenase NAD irreversible, encoded by Eggerthella_lenta_28B.CDS.713_CDS or Eggerthella_lenta_28B.CDS.713.
- Carbon dioxide + Reduced ferredoxin + Succinyl-CoA <-> 2-Oxoglutarate + Coenzyme A + Oxidized ferredoxin + proton in the cytosol. 2-oxoglutarate synthase (rev) (EC 1.2.7.3), encoded by (Eggerthella_lenta_28B.CDS.1292_CDS or Eggerthella_lenta_28B.CDS.1292) or (Eggerthella_lenta_28B.CDS.1294 or Eggerthella_lenta_28B.CDS.1294_CDS) or (Eggerthella_lenta_28B.CDS.1293_CDS or Eggerthella_lenta_28B.CDS.1293) or (Eggerthella_lenta_28B.CDS.1291_CDS or Eggerthella_lenta_28B.CDS.1291).
- Citrate + Coenzyme A + proton <-> Acetyl-CoA + Water + Oxaloacetate in the cytosol. Oxaloacetate synthase, reversible (EC 2.3.3.1, 2.3.3.3, 4.1.3.7), encoded by (Eggerthella_lenta_28B.CDS.2285_CDS or Eggerthella_lenta_28B.CDS.2285) or (Eggerthella_lenta_28B.CDS.1963_CDS or Eggerthella_lenta_28B.CDS.1963).
- L-malate + Nicotinamide adenine dinucleotide <-> proton + Nicotinamide adenine dinucleotide - reduced + Oxaloacetate in the cytosol. Malate Dehydrogenase (EC 1.1.1.299, 1.1.1.37), encoded by (Eggerthella_lenta_28B.CDS.1835_CDS or Eggerthella_lenta_28B.CDS.1835) or (Eggerthella_lenta_28B.CDS.1835 or Eggerthella_lenta_28B.CDS.1835_CDS).
- ITP(3-) + Oxaloacetate -> Carbon dioxide + IDP(3-) + Phosphoenolpyruvate in the cytosol. ITP oxaloacetate carboxy lyase adding ITP phosphoenolpyruvate forming, irreversible, encoded by Eggerthella_lenta_28B.CDS.303_CDS or Eggerthella_lenta_28B.CDS.303.
- ATP + Oxaloacetate -> ADP + Carbon dioxide + Phosphoenolpyruvate in the cytosol. phosphoenolpyruvate carboxykinase (EC 4.1.1.49), no gene assigned.
- Flavin adenine dinucleotide reduced + Ubiquinone-8 <-> Flavin adenine dinucleotide oxidized + Ubiquinol-8 in the cytosol. succinate dehyrdogenase (EC 1.3.99.1), encoded by (Eggerthella_lenta_28B.CDS.2252 or Eggerthella_lenta_28B.CDS.2267 or Eggerthella_lenta_28B.CDS.2252_CDS or Eggerthella_lenta_28B.CDS.2267_CDS) and (Eggerthella_lenta_28B.CDS.2251_CDS or Eggerthella_lenta_28B.CDS.2251).
- Fumarate + Menaquinol 8 -> Menaquinone 8 + Succinate in the cytosol. fumarate reductase (EC 1.3.99.1), encoded by (Eggerthella_lenta_28B.CDS.2267 or Eggerthella_lenta_28B.CDS.2267_CDS or Eggerthella_lenta_28B.CDS.2252_CDS or Eggerthella_lenta_28B.CDS.2252) or unknown genes and (Eggerthella_lenta_28B.CDS.2306_CDS or Eggerthella_lenta_28B.CDS.2856 or Eggerthella_lenta_28B.CDS.37 or Eggerthella_lenta_28B.CDS.2394_CDS or Eggerthella_lenta_28B.CDS.1731 or Eggerthella_lenta_28B.CDS.2286 or Eggerthella_lenta_28B.CDS.1599 or Eggerthella_lenta_28B.CDS.302_CDS or Eggerthella_lenta_28B.CDS.2700_CDS or Eggerthella_lenta_28B.CDS.2031_CDS or Eggerthella_lenta_28B.CDS.734 or Eggerthella_lenta_28B.CDS.2733 or Eggerthella_lenta_28B.CDS.1417_CDS or Eggerthella_lenta_28B.CDS.1782_CDS or Eggerthella_lenta_28B.CDS.1055_CDS or Eggerthella_lenta_28B.CDS.1178 or Eggerthella_lenta_28B.CDS.1731_CDS or Eggerthella_lenta_28B.CDS.2859 or Eggerthella_lenta_28B.CDS.431_CDS or Eggerthella_lenta_28B.CDS.3176_CDS or Eggerthella_lenta_28B.CDS.2754_CDS or Eggerthella_lenta_28B.CDS.2733_CDS or Eggerthella_lenta_28B.CDS.13_CDS or Eggerthella_lenta_28B.CDS.3040 or Eggerthella_lenta_28B.CDS.2856_CDS or Eggerthella_lenta_28B.CDS.2414_CDS or Eggerthella_lenta_28B.CDS.431 or Eggerthella_lenta_28B.CDS.2454_CDS or Eggerthella_lenta_28B.CDS.1178_CDS or Eggerthella_lenta_28B.CDS.2700 or Eggerthella_lenta_28B.CDS.2927 or Eggerthella_lenta_28B.CDS.13 or Eggerthella_lenta_28B.CDS.2286_CDS or Eggerthella_lenta_28B.CDS.302 or Eggerthella_lenta_28B.CDS.3152_CDS or Eggerthella_lenta_28B.CDS.2859_CDS or Eggerthella_lenta_28B.CDS.1417 or Eggerthella_lenta_28B.CDS.734_CDS or Eggerthella_lenta_28B.CDS.1599_CDS or Eggerthella_lenta_28B.CDS.2043 or Eggerthella_lenta_28B.CDS.2414 or Eggerthella_lenta_28B.CDS.2031 or Eggerthella_lenta_28B.CDS.3040_CDS or Eggerthella_lenta_28B.CDS.2454 or Eggerthella_lenta_28B.CDS.3125_CDS or Eggerthella_lenta_28B.CDS.1065 or Eggerthella_lenta_28B.CDS.1065_CDS or Eggerthella_lenta_28B.CDS.2411_CDS or Eggerthella_lenta_28B.CDS.2754 or Eggerthella_lenta_28B.CDS.2411 or Eggerthella_lenta_28B.CDS.2495 or Eggerthella_lenta_28B.CDS.1055 or Eggerthella_lenta_28B.CDS.2927_CDS or Eggerthella_lenta_28B.CDS.1138_CDS or Eggerthella_lenta_28B.CDS.2394 or Eggerthella_lenta_28B.CDS.1138 or Eggerthella_lenta_28B.CDS.2029_CDS or Eggerthella_lenta_28B.CDS.2495_CDS or Eggerthella_lenta_28B.CDS.37_CDS or Eggerthella_lenta_28B.CDS.3152 or Eggerthella_lenta_28B.CDS.2029 or Eggerthella_lenta_28B.CDS.2306 or Eggerthella_lenta_28B.CDS.3176 or Eggerthella_lenta_28B.CDS.1782 or Eggerthella_lenta_28B.CDS.2043_CDS or Eggerthella_lenta_28B.CDS.3125)) or ((Eggerthella_lenta_28B.CDS.2252 or Eggerthella_lenta_28B.CDS.2267 or Eggerthella_lenta_28B.CDS.2267_CDS or Eggerthella_lenta_28B.CDS.2252_CDS) and (Eggerthella_lenta_28B.CDS.2251 or Eggerthella_lenta_28B.CDS.2251_CDS)).
- Flavin adenine dinucleotide oxidized + Succinate <-> Flavin adenine dinucleotide reduced + Fumarate in the cytosol. succinate dehydrogenase (EC 1.3.5.2), encoded by ((Eggerthella_lenta_28B.CDS.2251 or Eggerthella_lenta_28B.CDS.2251_CDS) and unknown gene and (Eggerthella_lenta_28B.CDS.2252_CDS or Eggerthella_lenta_28B.CDS.2267_CDS or Eggerthella_lenta_28B.CDS.2267 or Eggerthella_lenta_28B.CDS.2252)) or (Eggerthella_lenta_28B.CDS.2927 or Eggerthella_lenta_28B.CDS.2700 or Eggerthella_lenta_28B.CDS.1178_CDS or Eggerthella_lenta_28B.CDS.2454_CDS or Eggerthella_lenta_28B.CDS.431 or Eggerthella_lenta_28B.CDS.2856_CDS or Eggerthella_lenta_28B.CDS.2414_CDS or Eggerthella_lenta_28B.CDS.302 or Eggerthella_lenta_28B.CDS.13 or Eggerthella_lenta_28B.CDS.2286_CDS or Eggerthella_lenta_28B.CDS.3125_CDS or Eggerthella_lenta_28B.CDS.2454 or Eggerthella_lenta_28B.CDS.3040_CDS or Eggerthella_lenta_28B.CDS.2043 or Eggerthella_lenta_28B.CDS.2414 or Eggerthella_lenta_28B.CDS.2031 or Eggerthella_lenta_28B.CDS.1417 or Eggerthella_lenta_28B.CDS.734_CDS or Eggerthella_lenta_28B.CDS.1599_CDS or Eggerthella_lenta_28B.CDS.3152_CDS or Eggerthella_lenta_28B.CDS.2859_CDS or Eggerthella_lenta_28B.CDS.2411_CDS or Eggerthella_lenta_28B.CDS.2754 or Eggerthella_lenta_28B.CDS.1065_CDS or Eggerthella_lenta_28B.CDS.1065 or Eggerthella_lenta_28B.CDS.2927_CDS or Eggerthella_lenta_28B.CDS.2495 or Eggerthella_lenta_28B.CDS.1055 or Eggerthella_lenta_28B.CDS.2411 or Eggerthella_lenta_28B.CDS.1138 or Eggerthella_lenta_28B.CDS.2394 or Eggerthella_lenta_28B.CDS.1138_CDS or Eggerthella_lenta_28B.CDS.2306 or Eggerthella_lenta_28B.CDS.3176 or Eggerthella_lenta_28B.CDS.3152 or Eggerthella_lenta_28B.CDS.2029 or Eggerthella_lenta_28B.CDS.2029_CDS or Eggerthella_lenta_28B.CDS.2495_CDS or Eggerthella_lenta_28B.CDS.37_CDS or Eggerthella_lenta_28B.CDS.2043_CDS or Eggerthella_lenta_28B.CDS.3125 or Eggerthella_lenta_28B.CDS.1782 or Eggerthella_lenta_28B.CDS.37 or Eggerthella_lenta_28B.CDS.2394_CDS or Eggerthella_lenta_28B.CDS.2306_CDS or Eggerthella_lenta_28B.CDS.2856 or Eggerthella_lenta_28B.CDS.1731 or Eggerthella_lenta_28B.CDS.302_CDS or Eggerthella_lenta_28B.CDS.2286 or Eggerthella_lenta_28B.CDS.1599 or Eggerthella_lenta_28B.CDS.2700_CDS or Eggerthella_lenta_28B.CDS.2733 or Eggerthella_lenta_28B.CDS.1417_CDS or Eggerthella_lenta_28B.CDS.734 or Eggerthella_lenta_28B.CDS.2031_CDS or Eggerthella_lenta_28B.CDS.2859 or Eggerthella_lenta_28B.CDS.431_CDS or Eggerthella_lenta_28B.CDS.1731_CDS or Eggerthella_lenta_28B.CDS.1782_CDS or Eggerthella_lenta_28B.CDS.1178 or Eggerthella_lenta_28B.CDS.1055_CDS or Eggerthella_lenta_28B.CDS.2754_CDS or Eggerthella_lenta_28B.CDS.3176_CDS or Eggerthella_lenta_28B.CDS.13_CDS or Eggerthella_lenta_28B.CDS.2733_CDS or Eggerthella_lenta_28B.CDS.3040).
- 2-Demethylmenaquinol 8 + Fumarate -> 2-Demethylmenaquinone 8 + Succinate in the cytosol. fumarate reductase (EC 1.3.99.1), encoded by (Eggerthella_lenta_28B.CDS.2252 or Eggerthella_lenta_28B.CDS.2267_CDS or Eggerthella_lenta_28B.CDS.2252_CDS or Eggerthella_lenta_28B.CDS.2267) or (unknown gene and (Eggerthella_lenta_28B.CDS.1138_CDS or Eggerthella_lenta_28B.CDS.2394 or Eggerthella_lenta_28B.CDS.1138 or Eggerthella_lenta_28B.CDS.2411 or Eggerthella_lenta_28B.CDS.2495 or Eggerthella_lenta_28B.CDS.1055 or Eggerthella_lenta_28B.CDS.2927_CDS or Eggerthella_lenta_28B.CDS.1782 or Eggerthella_lenta_28B.CDS.2043_CDS or Eggerthella_lenta_28B.CDS.3125 or Eggerthella_lenta_28B.CDS.2029_CDS or Eggerthella_lenta_28B.CDS.2495_CDS or Eggerthella_lenta_28B.CDS.37_CDS or Eggerthella_lenta_28B.CDS.3152 or Eggerthella_lenta_28B.CDS.2029 or Eggerthella_lenta_28B.CDS.3176 or Eggerthella_lenta_28B.CDS.2306 or Eggerthella_lenta_28B.CDS.13 or Eggerthella_lenta_28B.CDS.2286_CDS or Eggerthella_lenta_28B.CDS.302 or Eggerthella_lenta_28B.CDS.2856_CDS or Eggerthella_lenta_28B.CDS.2414_CDS or Eggerthella_lenta_28B.CDS.431 or Eggerthella_lenta_28B.CDS.2454_CDS or Eggerthella_lenta_28B.CDS.1178_CDS or Eggerthella_lenta_28B.CDS.2927 or Eggerthella_lenta_28B.CDS.2700 or Eggerthella_lenta_28B.CDS.1065_CDS or Eggerthella_lenta_28B.CDS.1065 or Eggerthella_lenta_28B.CDS.2754 or Eggerthella_lenta_28B.CDS.2411_CDS or Eggerthella_lenta_28B.CDS.3152_CDS or Eggerthella_lenta_28B.CDS.2859_CDS or Eggerthella_lenta_28B.CDS.734_CDS or Eggerthella_lenta_28B.CDS.1417 or Eggerthella_lenta_28B.CDS.1599_CDS or Eggerthella_lenta_28B.CDS.2414 or Eggerthella_lenta_28B.CDS.2043 or Eggerthella_lenta_28B.CDS.2031 or Eggerthella_lenta_28B.CDS.3125_CDS or Eggerthella_lenta_28B.CDS.2454 or Eggerthella_lenta_28B.CDS.3040_CDS or Eggerthella_lenta_28B.CDS.1782_CDS or Eggerthella_lenta_28B.CDS.1055_CDS or Eggerthella_lenta_28B.CDS.1178 or Eggerthella_lenta_28B.CDS.1731_CDS or Eggerthella_lenta_28B.CDS.431_CDS or Eggerthella_lenta_28B.CDS.2859 or Eggerthella_lenta_28B.CDS.2031_CDS or Eggerthella_lenta_28B.CDS.734 or Eggerthella_lenta_28B.CDS.2733 or Eggerthella_lenta_28B.CDS.1417_CDS or Eggerthella_lenta_28B.CDS.2733_CDS or Eggerthella_lenta_28B.CDS.13_CDS or Eggerthella_lenta_28B.CDS.3040 or Eggerthella_lenta_28B.CDS.3176_CDS or Eggerthella_lenta_28B.CDS.2754_CDS or Eggerthella_lenta_28B.CDS.1731 or Eggerthella_lenta_28B.CDS.2306_CDS or Eggerthella_lenta_28B.CDS.2856 or Eggerthella_lenta_28B.CDS.37 or Eggerthella_lenta_28B.CDS.2394_CDS or Eggerthella_lenta_28B.CDS.2700_CDS or Eggerthella_lenta_28B.CDS.2286 or Eggerthella_lenta_28B.CDS.1599 or Eggerthella_lenta_28B.CDS.302_CDS) and unknown genes or ((Eggerthella_lenta_28B.CDS.2251_CDS or Eggerthella_lenta_28B.CDS.2251) and (Eggerthella_lenta_28B.CDS.2252 or Eggerthella_lenta_28B.CDS.2267 or Eggerthella_lenta_28B.CDS.2267_CDS or Eggerthella_lenta_28B.CDS.2252_CDS)).
- Ubiquinone-8 + Succinate -> Fumarate + Ubiquinol-8 in the cytosol. succinate dehydrogenase (irreversible) (EC 1.3.5.2), encoded by (Eggerthella_lenta_28B.CDS.2252 or Eggerthella_lenta_28B.CDS.2267 or Eggerthella_lenta_28B.CDS.2267_CDS or Eggerthella_lenta_28B.CDS.2252_CDS) or ((Eggerthella_lenta_28B.CDS.2700_CDS or Eggerthella_lenta_28B.CDS.302_CDS or Eggerthella_lenta_28B.CDS.1599 or Eggerthella_lenta_28B.CDS.2286 or Eggerthella_lenta_28B.CDS.1731 or Eggerthella_lenta_28B.CDS.2856 or Eggerthella_lenta_28B.CDS.2306_CDS or Eggerthella_lenta_28B.CDS.2394_CDS or Eggerthella_lenta_28B.CDS.37 or Eggerthella_lenta_28B.CDS.3040 or Eggerthella_lenta_28B.CDS.13_CDS or Eggerthella_lenta_28B.CDS.2733_CDS or Eggerthella_lenta_28B.CDS.3176_CDS or Eggerthella_lenta_28B.CDS.2754_CDS or Eggerthella_lenta_28B.CDS.1731_CDS or Eggerthella_lenta_28B.CDS.431_CDS or Eggerthella_lenta_28B.CDS.2859 or Eggerthella_lenta_28B.CDS.1782_CDS or Eggerthella_lenta_28B.CDS.1055_CDS or Eggerthella_lenta_28B.CDS.1178 or Eggerthella_lenta_28B.CDS.1417_CDS or Eggerthella_lenta_28B.CDS.2733 or Eggerthella_lenta_28B.CDS.2031_CDS or Eggerthella_lenta_28B.CDS.734 or Eggerthella_lenta_28B.CDS.2411_CDS or Eggerthella_lenta_28B.CDS.2754 or Eggerthella_lenta_28B.CDS.1065_CDS or Eggerthella_lenta_28B.CDS.1065 or Eggerthella_lenta_28B.CDS.2031 or Eggerthella_lenta_28B.CDS.2043 or Eggerthella_lenta_28B.CDS.2414 or Eggerthella_lenta_28B.CDS.2454 or Eggerthella_lenta_28B.CDS.3125_CDS or Eggerthella_lenta_28B.CDS.3040_CDS or Eggerthella_lenta_28B.CDS.2859_CDS or Eggerthella_lenta_28B.CDS.3152_CDS or Eggerthella_lenta_28B.CDS.734_CDS or Eggerthella_lenta_28B.CDS.1599_CDS or Eggerthella_lenta_28B.CDS.1417 or Eggerthella_lenta_28B.CDS.302 or Eggerthella_lenta_28B.CDS.2286_CDS or Eggerthella_lenta_28B.CDS.13 or Eggerthella_lenta_28B.CDS.1178_CDS or Eggerthella_lenta_28B.CDS.2927 or Eggerthella_lenta_28B.CDS.2700 or Eggerthella_lenta_28B.CDS.2414_CDS or Eggerthella_lenta_28B.CDS.2856_CDS or Eggerthella_lenta_28B.CDS.431 or Eggerthella_lenta_28B.CDS.2454_CDS or Eggerthella_lenta_28B.CDS.1782 or Eggerthella_lenta_28B.CDS.3125 or Eggerthella_lenta_28B.CDS.2043_CDS or Eggerthella_lenta_28B.CDS.2029 or Eggerthella_lenta_28B.CDS.3152 or Eggerthella_lenta_28B.CDS.2306 or Eggerthella_lenta_28B.CDS.3176 or Eggerthella_lenta_28B.CDS.2495_CDS or Eggerthella_lenta_28B.CDS.37_CDS or Eggerthella_lenta_28B.CDS.2029_CDS or Eggerthella_lenta_28B.CDS.1138 or Eggerthella_lenta_28B.CDS.1138_CDS or Eggerthella_lenta_28B.CDS.2394 or Eggerthella_lenta_28B.CDS.2495 or Eggerthella_lenta_28B.CDS.1055 or Eggerthella_lenta_28B.CDS.2927_CDS or Eggerthella_lenta_28B.CDS.2411) and unknown genes or ((Eggerthella_lenta_28B.CDS.2251 or Eggerthella_lenta_28B.CDS.2251_CDS) and (Eggerthella_lenta_28B.CDS.2267 or Eggerthella_lenta_28B.CDS.2267_CDS or Eggerthella_lenta_28B.CDS.2252_CDS or Eggerthella_lenta_28B.CDS.2252)).
- Fumarate + Ubiquinol-8 -> Ubiquinone-8 + Succinate in the cytosol. fumarate reductase (EC 1.3.99.1), no gene assigned.
- Fumarate + Water <-> L-malate in the cytosol. Fumarase (EC 4.2.1.2), encoded by (Eggerthella_lenta_28B.CDS.1830_CDS or Eggerthella_lenta_28B.CDS.1830) or (Eggerthella_lenta_28B.CDS.1831_CDS or Eggerthella_lenta_28B.CDS.1831).

Genes: Eggerthella_lenta_28B.CDS.712_CDS, Eggerthella_lenta_28B.CDS.712, Eggerthella_lenta_28B.CDS.2267, Eggerthella_lenta_28B.CDS.2267_CDS, Eggerthella_lenta_28B.CDS.2252_CDS, Eggerthella_lenta_28B.CDS.2252, Eggerthella_lenta_28B.CDS.2306_CDS, Eggerthella_lenta_28B.CDS.2856, Eggerthella_lenta_28B.CDS.37, Eggerthella_lenta_28B.CDS.2394_CDS, Eggerthella_lenta_28B.CDS.1731, Eggerthella_lenta_28B.CDS.2286, Eggerthella_lenta_28B.CDS.1599, Eggerthella_lenta_28B.CDS.302_CDS, Eggerthella_lenta_28B.CDS.2700_CDS, Eggerthella_lenta_28B.CDS.2031_CDS, Eggerthella_lenta_28B.CDS.734, Eggerthella_lenta_28B.CDS.2733, Eggerthella_lenta_28B.CDS.1417_CDS, Eggerthella_lenta_28B.CDS.1782_CDS, Eggerthella_lenta_28B.CDS.1055_CDS, Eggerthella_lenta_28B.CDS.1178, Eggerthella_lenta_28B.CDS.1731_CDS, Eggerthella_lenta_28B.CDS.2859, Eggerthella_lenta_28B.CDS.431_CDS, Eggerthella_lenta_28B.CDS.3176_CDS, Eggerthella_lenta_28B.CDS.2754_CDS, Eggerthella_lenta_28B.CDS.2733_CDS, Eggerthella_lenta_28B.CDS.13_CDS, Eggerthella_lenta_28B.CDS.3040, Eggerthella_lenta_28B.CDS.2856_CDS, Eggerthella_lenta_28B.CDS.2414_CDS, Eggerthella_lenta_28B.CDS.431, Eggerthella_lenta_28B.CDS.2454_CDS, Eggerthella_lenta_28B.CDS.1178_CDS, Eggerthella_lenta_28B.CDS.2700, Eggerthella_lenta_28B.CDS.2927, Eggerthella_lenta_28B.CDS.13, Eggerthella_lenta_28B.CDS.2286_CDS, Eggerthella_lenta_28B.CDS.302, Eggerthella_lenta_28B.CDS.3152_CDS, Eggerthella_lenta_28B.CDS.2859_CDS, Eggerthella_lenta_28B.CDS.1417, Eggerthella_lenta_28B.CDS.734_CDS, Eggerthella_lenta_28B.CDS.1599_CDS, Eggerthella_lenta_28B.CDS.2043, Eggerthella_lenta_28B.CDS.2414, Eggerthella_lenta_28B.CDS.2031, Eggerthella_lenta_28B.CDS.3040_CDS, Eggerthella_lenta_28B.CDS.2454, Eggerthella_lenta_28B.CDS.3125_CDS, Eggerthella_lenta_28B.CDS.1065, Eggerthella_lenta_28B.CDS.1065_CDS, Eggerthella_lenta_28B.CDS.2411_CDS, Eggerthella_lenta_28B.CDS.2754, Eggerthella_lenta_28B.CDS.2411, Eggerthella_lenta_28B.CDS.2495, Eggerthella_lenta_28B.CDS.1055, Eggerthella_lenta_28B.CDS.2927_CDS, Eggerthella_lenta_28B.CDS.1138_CDS, Eggerthella_lenta_28B.CDS.2394, Eggerthella_lenta_28B.CDS.1138, Eggerthella_lenta_28B.CDS.2029_CDS, Eggerthella_lenta_28B.CDS.2495_CDS, Eggerthella_lenta_28B.CDS.37_CDS, Eggerthella_lenta_28B.CDS.3152, Eggerthella_lenta_28B.CDS.2029, Eggerthella_lenta_28B.CDS.2306, Eggerthella_lenta_28B.CDS.3176, Eggerthella_lenta_28B.CDS.1782, Eggerthella_lenta_28B.CDS.2043_CDS, Eggerthella_lenta_28B.CDS.3125, Eggerthella_lenta_28B.CDS.2251, Eggerthella_lenta_28B.CDS.2251_CDS, Eggerthella_lenta_28B.CDS.1830_CDS, Eggerthella_lenta_28B.CDS.1830, Eggerthella_lenta_28B.CDS.1831_CDS, Eggerthella_lenta_28B.CDS.1831, Eggerthella_lenta_28B.CDS.713_CDS, Eggerthella_lenta_28B.CDS.713, Eggerthella_lenta_28B.CDS.1835_CDS, Eggerthella_lenta_28B.CDS.1835, Eggerthella_lenta_28B.CDS.303_CDS, Eggerthella_lenta_28B.CDS.303, Eggerthella_lenta_28B.CDS.2285_CDS, Eggerthella_lenta_28B.CDS.2285, Eggerthella_lenta_28B.CDS.1963_CDS, Eggerthella_lenta_28B.CDS.1963, Eggerthella_lenta_28B.CDS.1292_CDS, Eggerthella_lenta_28B.CDS.1292, Eggerthella_lenta_28B.CDS.1294, Eggerthella_lenta_28B.CDS.1294_CDS, Eggerthella_lenta_28B.CDS.1293_CDS, Eggerthella_lenta_28B.CDS.1293, Eggerthella_lenta_28B.CDS.1291_CDS, Eggerthella_lenta_28B.CDS.1291

Subsystem: Citric acid cycle